One subsystem of EMBL GEMs Sulfuricella denitrificans skB26, a genome-scale metabolic model of Sulfuricella denitrificans skB26: 28 reactions and 26 genes.
The model file names no subsystems; reactions are grouped by the subsystem or pathway that their identifiers have in BiGG, VMH, KEGG or MetaCyc, so a group may be only a fragment of its pathway.

- L-alanine-L-glutamate + H2O → L-Alanine + L-Glutamate in the cytosol. L-alanyl-gamma-L-glutamate peptidase (EC 3.4.13.18), encoded by WP_009205853.1.
- H2O + Two disacharide linked murein units, pentapeptide crosslinked tetrapeptide (A2pm->D-ala) (middle of chain) → Two linked disacharide pentapeptide and tetrapeptide murein units (uncrosslinked, middle of chain) in the periplasm. Murein D,D-endopeptidase (murein5px4p) (periplasm), encoded by WP_009206520.1 or WP_009206709.1.
- H2O + Three disacharide linked murein units (tetrapeptide crosslinked tetrapeptide (A2pm->D-ala) & tetrapeptide corsslinked tetrapeptide (A2pm->D-ala)) (middle of chain) → Three disacharide linked murein units (tetrapeptide crosslinked tetrapeptide (A2pm->D-ala), one uncrosslinked tetrapaptide) (middle of chain) in the periplasm. Murein D,D-endopeptidase (murein4px4px4p) (periplasm), encoded by WP_009206520.1 or WP_009206709.1.
- Three disacharide linked murein units (tetrapeptide crosslinked tetrapeptide (A2pm->D-ala), one uncrosslinked tetrapaptide) (middle of chain) → N-Acetyl-D-glucosamine(anhydrous)N-Acetylmuramyl-tetrapeptide + Two disacharide linked murein units, tetrapeptide corsslinked tetrapeptide (A2pm->D-ala) (middle of chain) in the periplasm. Murein lytic transglycosylase (murein4px4p4p) (periplasm), encoded by WP_009205124.1 or WP_009206033.1 or WP_009206052.1 or WP_009206532.1 or WP_009206712.1 or WP_009206809.1 or WP_009207419.1 or WP_009207702.1.
- N-Acetyl-D-glucosamine(anhydrous)N-Acetylmuramyl-tetrapeptide + H2O → L-alanine-D-glutamate-meso-2,6-diaminoheptanedioate-D-alanine + N-Acetyl-D-glucosamine(anhydrous)N-Acetylmuramic acid in the periplasm. N-Acetyl-D-glucosamine(anhydrous)N-Acetylmuramyl-tetrapeptide amidase (periplasm), encoded by WP_009204908.1 or WP_009205097.1.
- ATP [cytosol] + H2O [cytosol] + L-alanine-D-glutamate-meso-2,6-diaminoheptanedioate-D-alanine [periplasm] → L-alanine-D-glutamate-meso-2,6-diaminoheptanedioate-D-alanine [cytosol] + ADP [cytosol] + H+ [cytosol] + Phosphate [cytosol]. Tetrapeptide (LalaDgluMdapDala) transport via ABC system (periplasm), no gene assigned.
- L-alanine-D-glutamate-meso-2,6-diaminoheptanedioate-D-alanine + ATP + UDP-N-acetylmuramate → ADP + H+ + Phosphate + UDP-N-acetylmuramoyl-L-alanyl-D-gamma-glutamyl-meso-2,6-diaminopimelate-D-alanine in the cytosol. UDP-N-acetylmuramate:L-alanyl-gamma-D-glutamyl-meso-diaminopimelate-D-alanine ligase, encoded by WP_041673275.1.
- H2O + UDP-N-acetylmuramoyl-L-alanyl-D-gamma-glutamyl-meso-2,6-diaminopimelate-D-alanine → D-Alanine + UDP-N-acetylmuramoyl-L-alanyl-D-gamma-glutamyl-meso-2,6-diaminopimelate in the cytosol. UDP-N-acetylmuramoyl-L-alanyl-D-gamma-glutamyl-meso-2,6-diaminopimelate-D-alanine L,D-carboxypeptidase, no gene assigned.
- N-Acetyl-D-glucosamine(anhydrous)N-Acetylmuramic acid [periplasm] + H+ [periplasm] → N-Acetyl-D-glucosamine(anhydrous)N-Acetylmuramic acid [cytosol] + H+ [cytosol]. GlcNAc-anhMurNAc transport in via proton symport (periplasm), encoded by WP_009207117.1.
- N-Acetyl-D-glucosamine(anhydrous)N-Acetylmuramic acid + H2O → N-Acetyl-D-glucosamine + 1,6-anhydrous-N-Acetylmuramate in the cytosol. N-Acetyl-D-glucosamine(anhydrous)N-Acetylmuramyl beta -1,4-N-acetylglucosaminidase, encoded by WP_009204929.1 or WP_009205810.1.
- N-Acetyl-D-glucosamine + ATP → N-Acetyl-D-glucosamine 6-phosphate + ADP + H+ in the cytosol. N-acetylglucosamine kinase (EC 2.7.1.59), no gene assigned.
- 1,6-anhydrous-N-Acetylmuramate + ATP + H2O → N-acetylmuramate 6-phosphate + ADP + H+ in the cytosol. 1,6-anhydrous-N-Acetylmuramate kinase, encoded by WP_009207723.1.
- N-Acetyl-D-glucosamine(anhydrous)N-Acetylmuramyl-tetrapeptide [periplasm] + H+ [periplasm] → N-Acetyl-D-glucosamine(anhydrous)N-Acetylmuramyl-tetrapeptide [cytosol] + H+ [cytosol]. GlcNAc-anhMurNAc tetrapeptide transport in via proton symport (periplasm), encoded by WP_009207117.1.
- N-Acetyl-D-glucosamine(anhydrous)N-Acetylmuramyl-tetrapeptide + H2O → L-alanine-D-glutamate-meso-2,6-diaminoheptanedioate-D-alanine + N-Acetyl-D-glucosamine(anhydrous)N-Acetylmuramic acid in the cytosol. N-Acetyl-D-glucosamine(anhydrous)N-Acetylmuramyl-tetrapeptide amidase, encoded by WP_009205097.1 or WP_009205104.1.
- N-Acetyl-D-glucosamine(anhydrous)N-Acetylmuramyl-tetrapeptide + H2O → N-Acetyl-D-glucosamine + 1,6-anhydrous-N-Acetylmuramyl-tetrapeptide in the cytosol. N-Acetyl-D-glucosamine(anhydrous)N-Acetylmuramyl-tetrapeptide beta -1,4-N-acetylglucosaminidase, encoded by WP_009204929.1 or WP_009205810.1.
- 1,6-anhydrous-N-Acetylmuramyl-tetrapeptide + H2O → L-alanine-D-glutamate-meso-2,6-diaminoheptanedioate-D-alanine + 1,6-anhydrous-N-Acetylmuramate in the cytosol. Anhydrous-N-Acetylmuramyl-tetrapeptide amidase, encoded by WP_009205097.1 or WP_009205104.1.
- H2O + Two disacharide linked murein units, tetrapeptide corsslinked tetrapeptide (A2pm->D-ala) (middle of chain) → Two linked disacharide tetrapeptide murein units (uncrosslinked, middle of chain) in the periplasm. Murein D,D-endopeptidase (murein4px4p) (periplasm), encoded by WP_009206520.1 or WP_009206709.1.
- Two linked disacharide tetrapeptide murein units (uncrosslinked, middle of chain) → 2 N-Acetyl-D-glucosamine(anhydrous)N-Acetylmuramyl-tetrapeptide in the periplasm. Murein lytic transglycosylase (murein4p4p) (periplasm), encoded by WP_009205124.1 or WP_009206033.1 or WP_009206052.1 or WP_009206532.1 or WP_009206712.1 or WP_009206809.1 or WP_009207419.1 or WP_009207702.1.
- H2O + Two disacharide linked murein units, pentapeptide corsslinked tripeptide (A2pm->A2pm) (middle of chain) → Two linked disacharide pentapeptide and tripeptide murein units (uncrosslinked, middle of chain) in the periplasm. Murein L,D-endopeptidase (murein5px3p) (periplasm), encoded by WP_009205477.1 or WP_009205677.1 or WP_009206479.1 or WP_009207541.1 or WP_009207605.1 or WP_009207724.1 or WP_084607541.1.
- Two linked disacharide tetrapeptide and tripeptide murein units (uncrosslinked, middle of chain) → N-Acetyl-D-glucosamine(anhydrous)N-Acetylmuramyl-tripeptide + N-Acetyl-D-glucosamine(anhydrous)N-Acetylmuramyl-tetrapeptide in the periplasm. Murein lytic transglycosylase (murein4p3p) (periplasm), encoded by WP_009205124.1 or WP_009206033.1 or WP_009206052.1 or WP_009206532.1 or WP_009206712.1 or WP_009206809.1 or WP_009207419.1 or WP_009207702.1.
- N-Acetyl-D-glucosamine(anhydrous)N-Acetylmuramyl-tripeptide + H2O → L-alanine-D-glutamate-meso-2,6-diaminoheptanedioate + N-Acetyl-D-glucosamine(anhydrous)N-Acetylmuramic acid in the periplasm. N-Acetyl-D-glucosamine(anhydrous)N-Acetylmuramyl-tripeptide amidase (periplasm), encoded by WP_009204908.1 or WP_009205097.1.
- ATP [cytosol] + H2O [cytosol] + L-alanine-D-glutamate-meso-2,6-diaminoheptanedioate [periplasm] → L-alanine-D-glutamate-meso-2,6-diaminoheptanedioate [cytosol] + ADP [cytosol] + H+ [cytosol] + Phosphate [cytosol]. Tripeptide (LalaDgluMdap) transport via ABC system (periplasm), no gene assigned.
- L-alanine-D-glutamate-meso-2,6-diaminoheptanedioate + ATP + UDP-N-acetylmuramate → ADP + H+ + Phosphate + UDP-N-acetylmuramoyl-L-alanyl-D-gamma-glutamyl-meso-2,6-diaminopimelate in the cytosol. UDP-N-acetylmuramate:L-alanyl-gamma-D-glutamyl-meso-diaminopimelate ligase, encoded by WP_041673275.1.
- N-Acetyl-D-glucosamine(anhydrous)N-Acetylmuramyl-tripeptide [periplasm] + H+ [periplasm] → N-Acetyl-D-glucosamine(anhydrous)N-Acetylmuramyl-tripeptide [cytosol] + H+ [cytosol]. GlcNAc-anhMurNAc tripeptide transport in via proton symport (periplasm), encoded by WP_009207117.1.
- N-Acetyl-D-glucosamine(anhydrous)N-Acetylmuramyl-tripeptide + H2O → L-alanine-D-glutamate-meso-2,6-diaminoheptanedioate + N-Acetyl-D-glucosamine(anhydrous)N-Acetylmuramic acid in the cytosol. N-Acetyl-D-glucosamine(anhydrous)N-Acetylmuramyl-tripeptide amidase, encoded by WP_009205097.1 or WP_009205104.1.
- N-Acetyl-D-glucosamine(anhydrous)N-Acetylmuramyl-tripeptide + H2O → N-Acetyl-D-glucosamine + 1,6-anhydrous-N-Acetylmuramyl-tripeptide in the cytosol. N-Acetyl-D-glucosamine(anhydrous)N-Acetylmuramyl-tripeptide beta -1,4-N-acetylglucosaminidase, encoded by WP_009204929.1 or WP_009205810.1.
- 1,6-anhydrous-N-Acetylmuramyl-tripeptide + H2O → L-alanine-D-glutamate-meso-2,6-diaminoheptanedioate + 1,6-anhydrous-N-Acetylmuramate in the cytosol. Anhydrous-N-Acetylmuramyl-tripeptide amidase, encoded by WP_009205097.1 or WP_009205104.1.
- Two linked disacharide tripeptide murein units (uncrosslinked, middle of chain) → 2 N-Acetyl-D-glucosamine(anhydrous)N-Acetylmuramyl-tripeptide in the periplasm. Murein lytic transglycosylase (murein3p3p) (periplasm), encoded by WP_009205124.1 or WP_009206033.1 or WP_009206052.1 or WP_009206532.1 or WP_009206712.1 or WP_009206809.1 or WP_009207419.1 or WP_009207702.1.

Genes: WP_009205097.1, WP_009205104.1, WP_009204908.1, WP_009204929.1, WP_009205810.1, WP_009207117.1, WP_009207723.1, WP_009205853.1, WP_009206520.1, WP_009206709.1, WP_009205477.1, WP_009205677.1, WP_009206479.1, WP_009207541.1, WP_009207605.1, WP_009207724.1, WP_084607541.1, WP_009205124.1, WP_009206033.1, WP_009206052.1, WP_009206532.1, WP_009206712.1, WP_009206809.1, WP_009207419.1, WP_009207702.1, WP_041673275.1

Subsystem: Murein Recycling